Cytoskeleton organisation > actin and tubulin folding > CCT chaperonin folding complex > subunit alpha (CCT1)
Spirodela polyrhiza, MapMan bin assignment (MapMan store resource 545)

Identifier: 20.3.1.1
Parent bin: Cytoskeleton organisation > actin and tubulin folding > CCT chaperonin folding complex

Genes assigned to this bin (2):
- spipo6g0010100
- spipo31g0007000
